EMBL GEMs Deinococcus hopiensis KR 140: Cell Envelope Biosynthesis
Organism: Deinococcus hopiensis KR 140
113 reactions and 51 genes.
The model file names no subsystems; reactions are grouped by the subsystem or pathway that their identifiers have in BiGG, VMH, KEGG or MetaCyc, so a group may be only a fragment of its pathway.

1. 3-oxoacyl-[acyl-carrier-protein] reductase (n-C4:0), EC 1.1.1.100
   Acetoacetyl-ACP + H+ + Nicotinamide adenine dinucleotide phosphate - reduced <=> (3R)-3-Hydroxyacyl-[acyl-carrier protein] + Nicotinamide adenine dinucleotide phosphate  (cytosol)
   Genes: WP_084045110.1 or WP_084045545.1 or WP_084045605.1 or WP_084048941.1 or WP_084049897.1

2. 3-hydroxyacyl-[acyl-carrier-protein] dehydratase (n-C4:0), EC 4.2.1.58
   (3R)-3-Hydroxyacyl-[acyl-carrier protein] => But-2-enoyl-[acyl-carrier protein] + H2O  (cytosol)
   Genes: WP_084048664.1

3. Enoyl-[acyl-carrier-protein] reductase (NADH) (n-C4:0), EC 2.3.1.-
   But-2-enoyl-[acyl-carrier protein] + H+ + Nicotinamide adenine dinucleotide - reduced => Butyryl-ACP (n-C4:0ACP) + Nicotinamide adenine dinucleotide  (cytosol)
   Genes: WP_084048727.1

4. 3-oxoacyl-[acyl-carrier-protein] synthase (n-C6:0), EC 2.3.1.86
   Butyryl-ACP (n-C4:0ACP) + H+ + Malonyl-[acyl-carrier protein] => 3-Oxohexanoyl-[acyl-carrier protein] + Acyl carrier protein + CO2  (cytosol)
   Genes: WP_084045912.1 or WP_084048892.1 or WP_084049895.1 or WP_084051304.1

5. 3-oxoacyl-[acyl-carrier-protein] reductase (n-C6:0), EC 2.3.1.86
   3-Oxohexanoyl-[acyl-carrier protein] + H+ + Nicotinamide adenine dinucleotide phosphate - reduced <=> (R)-3-Hydroxyhexanoyl-[acyl-carrier protein] + Nicotinamide adenine dinucleotide phosphate  (cytosol)
   Genes: WP_084045110.1 or WP_084045545.1 or WP_084045605.1 or WP_084048941.1 or WP_084049897.1

6. 3-hydroxyacyl-[acyl-carrier-protein] dehydratase (n-C6:0), EC 4.2.1.59
   (R)-3-Hydroxyhexanoyl-[acyl-carrier protein] => H2O + Trans-Hex-2-enoyl-[acyl-carrier protein]  (cytosol)
   Genes: WP_084048664.1

7. Enoyl-[acyl-carrier-protein] reductase (NADH) (n-C6:0), EC 2.3.1.-
   H+ + Nicotinamide adenine dinucleotide - reduced + Trans-Hex-2-enoyl-[acyl-carrier protein] => Hexanoyl-ACP (n-C6:0ACP) + Nicotinamide adenine dinucleotide  (cytosol)
   Genes: WP_084048727.1

8. 3-oxoacyl-[acyl-carrier-protein] synthase (n-C8:0), EC 2.3.1.86
   H+ + Hexanoyl-ACP (n-C6:0ACP) + Malonyl-[acyl-carrier protein] => 3-Oxooctanoyl-[acyl-carrier protein] + Acyl carrier protein + CO2  (cytosol)
   Genes: WP_084045912.1 or WP_084048892.1 or WP_084049895.1 or WP_084051304.1

9. 3-oxoacyl-[acyl-carrier-protein] reductase (n-C8:0), EC 2.3.1.86
   3-Oxooctanoyl-[acyl-carrier protein] + H+ + Nicotinamide adenine dinucleotide phosphate - reduced <=> (R)-3-Hydroxyoctanoyl-[acyl-carrier protein] + Nicotinamide adenine dinucleotide phosphate  (cytosol)
   Genes: WP_084045110.1 or WP_084045545.1 or WP_084045605.1 or WP_084048941.1 or WP_084049897.1

10. 3-hydroxyacyl-[acyl-carrier-protein] dehydratase (n-C8:0), EC 4.2.1.59
   (R)-3-Hydroxyoctanoyl-[acyl-carrier protein] => H2O + Trans-Oct-2-enoyl-[acyl-carrier protein]  (cytosol)
   Genes: WP_084048664.1

11. Enoyl-[acyl-carrier-protein] reductase (NADH) (n-C8:0), EC 2.3.1.-
   H+ + Nicotinamide adenine dinucleotide - reduced + Trans-Oct-2-enoyl-[acyl-carrier protein] => Nicotinamide adenine dinucleotide + Octanoyl-ACP (n-C8:0ACP)  (cytosol)
   Genes: WP_084048727.1

12. 3-oxoacyl-[acyl-carrier-protein] synthase (n-C10:0), EC 2.3.1.86
   H+ + Malonyl-[acyl-carrier protein] + Octanoyl-ACP (n-C8:0ACP) => 3-Oxodecanoyl-[acyl-carrier protein] + Acyl carrier protein + CO2  (cytosol)
   Genes: WP_084045912.1 or WP_084048892.1 or WP_084049895.1 or WP_084051304.1

13. 3-oxoacyl-[acyl-carrier-protein] reductase (n-C10:0), EC 2.3.1.86
   3-Oxodecanoyl-[acyl-carrier protein] + H+ + Nicotinamide adenine dinucleotide phosphate - reduced <=> (R)-3-Hydroxydecanoyl-[acyl-carrier protein] + Nicotinamide adenine dinucleotide phosphate  (cytosol)
   Genes: WP_084045110.1 or WP_084045545.1 or WP_084045605.1 or WP_084048941.1 or WP_084049897.1

14. 3-hydroxyacyl-[acyl-carrier-protein] dehydratase (n-C10:0), EC 4.2.1.59
   (R)-3-Hydroxydecanoyl-[acyl-carrier protein] => H2O + Trans-Dec-2-enoyl-[acyl-carrier protein]  (cytosol)
   Genes: WP_084048664.1

15. Enoyl-[acyl-carrier-protein] reductase (NADH) (n-C10:0), EC 2.3.1.-
   H+ + Nicotinamide adenine dinucleotide - reduced + Trans-Dec-2-enoyl-[acyl-carrier protein] => Decanoyl-ACP (n-C10:0ACP) + Nicotinamide adenine dinucleotide  (cytosol)
   Genes: WP_084048727.1

16. 3-oxoacyl-[acyl-carrier-protein] synthase (n-C12:0), EC 2.3.1.86
   Decanoyl-ACP (n-C10:0ACP) + H+ + Malonyl-[acyl-carrier protein] => 3-Oxododecanoyl-[acyl-carrier protein] + Acyl carrier protein + CO2  (cytosol)
   Genes: WP_084045912.1 or WP_084048892.1 or WP_084049895.1 or WP_084051304.1

17. 3-oxoacyl-[acyl-carrier-protein] reductase (n-C12:0), EC 2.3.1.86
   3-Oxododecanoyl-[acyl-carrier protein] + H+ + Nicotinamide adenine dinucleotide phosphate - reduced <=> (R)-3-Hydroxydodecanoyl-[acyl-carrier protein] + Nicotinamide adenine dinucleotide phosphate  (cytosol)
   Genes: WP_084045110.1 or WP_084045545.1 or WP_084045605.1 or WP_084048941.1 or WP_084049897.1

18. 3-hydroxyacyl-[acyl-carrier-protein] dehydratase (n-C12:0), EC 4.2.1.59
   (R)-3-Hydroxydodecanoyl-[acyl-carrier protein] => H2O + Trans-Dodec-2-enoyl-[acyl-carrier protein]  (cytosol)
   Genes: WP_084048664.1

19. Enoyl-[acyl-carrier-protein] reductase (NADH) (n-C12:0), EC 2.3.1.-
   H+ + Nicotinamide adenine dinucleotide - reduced + Trans-Dodec-2-enoyl-[acyl-carrier protein] => Dodecanoyl-ACP (n-C12:0ACP) + Nicotinamide adenine dinucleotide  (cytosol)
   Genes: WP_084048727.1

20. 3-oxoacyl-[acyl-carrier-protein] synthase (n-C14:0), EC 2.3.1.86
   Dodecanoyl-ACP (n-C12:0ACP) + H+ + Malonyl-[acyl-carrier protein] => 3-Oxotetradecanoyl-[acyl-carrier protein] + Acyl carrier protein + CO2  (cytosol)
   Genes: WP_084045912.1 or WP_084048892.1 or WP_084049895.1 or WP_084051304.1

21. 3-oxoacyl-[acyl-carrier-protein] reductase (n-C14:0), EC 2.3.1.86
   3-Oxotetradecanoyl-[acyl-carrier protein] + H+ + Nicotinamide adenine dinucleotide phosphate - reduced <=> (R)-3-Hydroxytetradecanoyl-[acyl-carrier protein] + Nicotinamide adenine dinucleotide phosphate  (cytosol)
   Genes: WP_084045110.1 or WP_084045545.1 or WP_084045605.1 or WP_084048941.1 or WP_084049897.1

22. 3-hydroxyacyl-[acyl-carrier-protein] dehydratase (n-C14:0), EC 4.2.1.59
   (R)-3-Hydroxytetradecanoyl-[acyl-carrier protein] => H2O + Trans-Tetradec-2-enoyl-[acyl-carrier protein]  (cytosol)
   Genes: WP_084048664.1

23. Enoyl-[acyl-carrier-protein] reductase (NADH) (n-C14:0), EC 2.3.1.-
   H+ + Nicotinamide adenine dinucleotide - reduced + Trans-Tetradec-2-enoyl-[acyl-carrier protein] => Myristoyl-ACP (n-C14:0ACP) + Nicotinamide adenine dinucleotide  (cytosol)
   Genes: WP_084048727.1

24. 3-oxoacyl-[acyl-carrier-protein] synthase (n-C16:0), EC 2.3.1.86
   H+ + Malonyl-[acyl-carrier protein] + Myristoyl-ACP (n-C14:0ACP) => 3-Oxohexadecanoyl-[acyl-carrier protein] + Acyl carrier protein + CO2  (cytosol)
   Genes: WP_084045912.1 or WP_084048892.1 or WP_084049895.1 or WP_084051304.1

25. 3-oxoacyl-[acyl-carrier-protein] reductase (n-C16:0), EC 2.3.1.86
   3-Oxohexadecanoyl-[acyl-carrier protein] + H+ + Nicotinamide adenine dinucleotide phosphate - reduced <=> R-3-hydroxypalmitoyl-[acyl-carrier protein] + Nicotinamide adenine dinucleotide phosphate  (cytosol)
   Genes: WP_084045110.1 or WP_084045545.1 or WP_084045605.1 or WP_084048941.1 or WP_084049897.1

26. 3-hydroxyacyl-[acyl-carrier-protein] dehydratase (n-C16:0), EC 4.2.1.59
   R-3-hydroxypalmitoyl-[acyl-carrier protein] => H2O + Trans-Hexadec-2-enoyl-[acyl-carrier protein]  (cytosol)
   Genes: WP_084048664.1

27. Enoyl-[acyl-carrier-protein] reductase (NADH) (n-C16:0), EC 1.3.1.9
   H+ + Nicotinamide adenine dinucleotide - reduced + Trans-Hexadec-2-enoyl-[acyl-carrier protein] => Nicotinamide adenine dinucleotide + Palmitoyl-ACP (n-C16:0ACP)  (cytosol)
   Genes: WP_084048727.1

28. 3-oxoacyl-[acyl-carrier-protein] synthase (n-C18:0), EC 2.3.1.41
   H+ + Malonyl-[acyl-carrier protein] + Palmitoyl-ACP (n-C16:0ACP) => 3-Oxooctadecanoyl-[acyl-carrier protein] + Acyl carrier protein + CO2  (cytosol)
   Genes: WP_084045912.1 or WP_084048892.1 or WP_084049895.1 or WP_084051304.1

29. 3-oxoacyl-[acyl-carrier-protein] reductase (n-C18:0), EC 1.1.1.100
   3-Oxooctadecanoyl-[acyl-carrier protein] + H+ + Nicotinamide adenine dinucleotide phosphate - reduced <=> (R)-3-Hydroxyoctadecanoyl-[acyl-carrier protein] + Nicotinamide adenine dinucleotide phosphate  (cytosol)
   Genes: WP_084045110.1 or WP_084045545.1 or WP_084045605.1 or WP_084048941.1 or WP_084049897.1

30. 3-hydroxyacyl-[acyl-carrier-protein] dehydratase (n-C18:0), EC 4.2.1.61
   (R)-3-Hydroxyoctadecanoyl-[acyl-carrier protein] => H2O + Trans-octadec-2-enoyl-[acyl-carrier protein]  (cytosol)
   Genes: WP_084048664.1

31. Enoyl-[acyl-carrier-protein] reductase (NADH) (n-C18:0), EC 1.3.1.9
   H+ + Nicotinamide adenine dinucleotide - reduced + Trans-octadec-2-enoyl-[acyl-carrier protein] => Nicotinamide adenine dinucleotide + Octadecanoyl-ACP (n-C18:0ACP)  (cytosol)
   Genes: WP_084048727.1

32. Enoyl-[acyl-carrier-protein] reductase (NADPH) (n-C18:0), EC 1.3.1.10
   H+ + Nicotinamide adenine dinucleotide phosphate - reduced + Trans-octadec-2-enoyl-[acyl-carrier protein] => Nicotinamide adenine dinucleotide phosphate + Octadecanoyl-ACP (n-C18:0ACP)  (cytosol)
   Genes: WP_084050177.1

33. Acyl-[acyl-carrier-protein] synthetase (n-C14:0), EC 6.2.1.20
   Acyl carrier protein + ATP + Tetradecanoate (n-C14:0) => AMP + Myristoyl-ACP (n-C14:0ACP) + Diphosphate  (cytosol)
   Genes: WP_084046579.1 or (WP_084049896.1 and WP_084050488.1)

34. Acyl-[acyl-carrier-protein] synthetase  (n-C14:1), EC 6.2.1.20
   Acyl carrier protein + ATP + Tetradecenoate (n-C14:1) => AMP + Diphosphate + Cis-tetradec-7-enoyl-[acyl-carrier protein] (n-C14:1)  (cytosol)
   Genes: WP_084046579.1 or (WP_084049896.1 and WP_084050488.1)

35. 3-oxoacyl-[acyl-carrier-protein] synthase (n-C16:1), EC 2.3.1.41
   H+ + Malonyl-[acyl-carrier protein] + Cis-tetradec-7-enoyl-[acyl-carrier protein] (n-C14:1) => 3-oxo-cis-palm-9-eoyl-[acyl-carrier protein] + Acyl carrier protein + CO2  (cytosol)
   Genes: WP_084045912.1 or WP_084048892.1 or WP_084049895.1

36. 3-oxoacyl-[acyl-carrier-protein] reductase (n-C16:1), EC 1.1.1.100
   3-oxo-cis-palm-9-eoyl-[acyl-carrier protein] + H+ + Nicotinamide adenine dinucleotide phosphate - reduced => (R)-3-hydroxy-cis-palm-9-eoyl-[acyl-carrier protein] + Nicotinamide adenine dinucleotide phosphate  (cytosol)
   Genes: WP_084045110.1 or WP_084045545.1 or WP_084045605.1 or WP_084048941.1 or WP_084049897.1

37. 3-hydroxyacyl-[acyl-carrier-protein] dehydratase (n-C16:1), EC 4.2.1.61
   (R)-3-hydroxy-cis-palm-9-eoyl-[acyl-carrier protein] => H2O + Trans-3-cis-9-palmitoleoyl-[acyl-carrier protein]  (cytosol)
   Genes: WP_084048664.1

38. Enoyl-[acyl-carrier-protein] reductase (NADH) (n-C16:1), EC 1.3.1.9
   H+ + Nicotinamide adenine dinucleotide - reduced + Trans-3-cis-9-palmitoleoyl-[acyl-carrier protein] => Cis-hexadec-9-enoyl-[acyl-carrier protein] (n-C16:1) + Nicotinamide adenine dinucleotide  (cytosol)
   Genes: WP_084048727.1

39. 3-oxoacyl-[acyl-carrier-protein] synthase (n-C18:1), EC 2.3.1.179
   H+ + Cis-hexadec-9-enoyl-[acyl-carrier protein] (n-C16:1) + Malonyl-[acyl-carrier protein] => 3-oxo-cis-vacc-11-enoyl-[acyl-carrier protein] + Acyl carrier protein + CO2  (cytosol)
   Genes: WP_084045912.1 or WP_084048892.1 or WP_084049895.1 or WP_084051304.1

40. 3-oxoacyl-[acyl-carrier-protein] reductase (n-C18:1), EC 1.1.1.100
   3-oxo-cis-vacc-11-enoyl-[acyl-carrier protein] + H+ + Nicotinamide adenine dinucleotide phosphate - reduced => (R)-3-hydroxy-cis-vacc-11-enoyl-[acyl-carrier protein] + Nicotinamide adenine dinucleotide phosphate  (cytosol)
   Genes: WP_084045110.1 or WP_084045545.1 or WP_084045605.1 or WP_084048941.1 or WP_084049897.1

41. 3-hydroxyacyl-[acyl-carrier-protein] dehydratase (n-C18:1), EC 4.2.1.61
   (R)-3-hydroxy-cis-vacc-11-enoyl-[acyl-carrier protein] => H2O + Trans-3-cis-11-vacceoyl-[acyl-carrier protein]  (cytosol)
   Genes: WP_084048664.1

42. Enoyl-[acyl-carrier-protein] reductase (NADH) (n-C18:1), EC 1.3.1.9
   H+ + Nicotinamide adenine dinucleotide - reduced + Trans-3-cis-11-vacceoyl-[acyl-carrier protein] => Nicotinamide adenine dinucleotide + Cis-octadec-11-enoyl-[acyl-carrier protein] (n-C18:1)  (cytosol)
   Genes: WP_084048727.1

43. Enoyl-[acyl-carrier-protein] reductase (NADPH) (n-C18:1), EC 1.3.1.10
   H+ + Nicotinamide adenine dinucleotide phosphate - reduced + Trans-3-cis-11-vacceoyl-[acyl-carrier protein] => Nicotinamide adenine dinucleotide phosphate + Cis-octadec-11-enoyl-[acyl-carrier protein] (n-C18:1)  (cytosol)
   Genes: WP_084050177.1

44. Acyl-[acyl-carrier-protein] synthetase  (n-C16:0), EC 6.2.1.20
   Acyl carrier protein + ATP + Hexadecanoate (n-C16:0) => AMP + Palmitoyl-ACP (n-C16:0ACP) + Diphosphate  (cytosol)
   Genes: WP_084046579.1 or (WP_084049896.1 and WP_084050488.1)

45. Acyl-[acyl-carrier-protein] synthetase  (n-C16:1)
   Acyl carrier protein + ATP + Hexadecenoate (n-C16:1) => AMP + Cis-hexadec-9-enoyl-[acyl-carrier protein] (n-C16:1) + Diphosphate  (cytosol)
   Genes: WP_084046579.1 or (WP_084049896.1 and WP_084050488.1)

46. Acyl-[acyl-carrier-protein] synthetase  (n-C18:1)
   Acyl carrier protein + ATP + Octadecenoate (n-C18:1) => AMP + Cis-octadec-11-enoyl-[acyl-carrier protein] (n-C18:1) + Diphosphate  (cytosol)
   Genes: WP_084046579.1 or (WP_084049896.1 and WP_084050488.1)

47. Acyl-[acyl-carrier-protein] synthetase  (n-C18:0), EC 6.2.1.20
   Acyl carrier protein + ATP + Octadecanoate (n-C18:0) => AMP + Octadecanoyl-ACP (n-C18:0ACP) + Diphosphate  (cytosol)
   Genes: WP_084046579.1 or (WP_084049896.1 and WP_084050488.1)

48. Acyl-[acyl-carrier-protein] synthetase  (n-C12:0), EC 6.2.1.
   Acyl carrier protein + ATP + Dodecanoate (n-C12:0) => AMP + Dodecanoyl-ACP (n-C12:0ACP) + Diphosphate  (cytosol)
   Genes: WP_084046579.1 or (WP_084049896.1 and WP_084050488.1)

49. Acyl-[acyl-carrier-protein] synthetase  (n-C10:0), EC 6.2.1.20
   Acyl carrier protein + ATP + Decanoate (n-C10:0) => AMP + Decanoyl-ACP (n-C10:0ACP) + Diphosphate  (cytosol)
   Genes: WP_084046579.1 or (WP_084049896.1 and WP_084050488.1)

50. Acyl-[acyl-carrier-protein] synthetase  (n-C8:0), EC 6.2.1.
   Acyl carrier protein + ATP + Octanoate (n-C8:0) => AMP + Octanoyl-ACP (n-C8:0ACP) + Diphosphate  (cytosol)
   Genes: WP_084046579.1 or (WP_084049896.1 and WP_084050488.1)

51. Enoyl-[acyl-carrier-protein] reductase (NADPH) (n-C16:1), EC 1.3.1.10
   H+ + Nicotinamide adenine dinucleotide phosphate - reduced + Trans-3-cis-9-palmitoleoyl-[acyl-carrier protein] => Cis-hexadec-9-enoyl-[acyl-carrier protein] (n-C16:1) + Nicotinamide adenine dinucleotide phosphate  (cytosol)
   Genes: WP_084050177.1

52. Enoyl-[acyl-carrier-protein] reductase (NADPH) (n-C16:0), EC 1.3.1.10
   H+ + Nicotinamide adenine dinucleotide phosphate - reduced + Trans-Hexadec-2-enoyl-[acyl-carrier protein] => Nicotinamide adenine dinucleotide phosphate + Palmitoyl-ACP (n-C16:0ACP)  (cytosol)
   Genes: WP_084050177.1

53. Enoyl-[acyl-carrier-protein] reductase (NADPH) (n-C14:0), EC 2.3.1.86
   H+ + Nicotinamide adenine dinucleotide phosphate - reduced + Trans-Tetradec-2-enoyl-[acyl-carrier protein] => Myristoyl-ACP (n-C14:0ACP) + Nicotinamide adenine dinucleotide phosphate  (cytosol)
   Genes: WP_084050177.1

54. Enoyl-[acyl-carrier-protein] reductase (NADPH) (n-C12:0), EC 2.3.1.86
   H+ + Nicotinamide adenine dinucleotide phosphate - reduced + Trans-Dodec-2-enoyl-[acyl-carrier protein] => Dodecanoyl-ACP (n-C12:0ACP) + Nicotinamide adenine dinucleotide phosphate  (cytosol)
   Genes: WP_084050177.1

55. Enoyl-[acyl-carrier-protein] reductase (NADPH) (n-C10:0), EC 2.3.1.86
   H+ + Nicotinamide adenine dinucleotide phosphate - reduced + Trans-Dec-2-enoyl-[acyl-carrier protein] => Decanoyl-ACP (n-C10:0ACP) + Nicotinamide adenine dinucleotide phosphate  (cytosol)
   Genes: WP_084050177.1

56. Trans-2-decenoyl-ACP isomerase
   Trans-Dec-2-enoyl-[acyl-carrier protein] <=> Cis-dec-3-enoyl-[acyl-carrier protein] (n-C10:1)  (cytosol)

57. 3-oxoacyl-[acyl-carrier-protein] synthase (n-C12:1), EC 2.3.1.41
   Cis-dec-3-enoyl-[acyl-carrier protein] (n-C10:1) + H+ + Malonyl-[acyl-carrier protein] => 3-oxo-cis-dodec-5-enoyl-[acyl-carrier protein] + Acyl carrier protein + CO2  (cytosol)
   Genes: WP_084045912.1 or WP_084048892.1 or WP_084049895.1

58. 3-oxoacyl-[acyl-carrier-protein] reductase (n-C12:1), EC 1.1.1.100
   3-oxo-cis-dodec-5-enoyl-[acyl-carrier protein] + H+ + Nicotinamide adenine dinucleotide phosphate - reduced => (R)-3-hydroxy-cis-dodec-5-enoyl-[acyl-carrier protein] + Nicotinamide adenine dinucleotide phosphate  (cytosol)
   Genes: WP_084045110.1 or WP_084045545.1 or WP_084045605.1 or WP_084048941.1 or WP_084049897.1

59. 3-hydroxyacyl-[acyl-carrier-protein] dehydratase (n-C12:1), EC 4.2.1.61
   (R)-3-hydroxy-cis-dodec-5-enoyl-[acyl-carrier protein] => H2O + Trans-3-cis-5-dodecenoyl-[acyl-carrier protein]  (cytosol)
   Genes: WP_084048664.1

60. Enoyl-[acyl-carrier-protein] reductase (NADH) (n-C12:1), EC 1.3.1.9
   H+ + Nicotinamide adenine dinucleotide - reduced + Trans-3-cis-5-dodecenoyl-[acyl-carrier protein] => Cis-dodec-5-enoyl-[acyl-carrier protein] (n-C12:1) + Nicotinamide adenine dinucleotide  (cytosol)
   Genes: WP_084048727.1

61. 3-oxoacyl-[acyl-carrier-protein] synthase (n-C14:1), EC 2.3.1.41
   Cis-dodec-5-enoyl-[acyl-carrier protein] (n-C12:1) + H+ + Malonyl-[acyl-carrier protein] => 3-oxo-cis-myristol-7-eoyl-[acyl-carrier protein] + Acyl carrier protein + CO2  (cytosol)
   Genes: WP_084045912.1 or WP_084048892.1 or WP_084049895.1

62. 3-oxoacyl-[acyl-carrier-protein] reductase (n-C14:1), EC 1.1.1.100
   3-oxo-cis-myristol-7-eoyl-[acyl-carrier protein] + H+ + Nicotinamide adenine dinucleotide phosphate - reduced => (R)-3-hydroxy-cis-myristol-7-eoyl-[acyl-carrier protein] + Nicotinamide adenine dinucleotide phosphate  (cytosol)
   Genes: WP_084045110.1 or WP_084045545.1 or WP_084045605.1 or WP_084048941.1 or WP_084049897.1

63. 3-hydroxyacyl-[acyl-carrier-protein] dehydratase (n-C14:1), EC 4.2.1.61
   (R)-3-hydroxy-cis-myristol-7-eoyl-[acyl-carrier protein] => H2O + Trans-3-cis-7-myristoleoyl-[acyl-carrier protein]  (cytosol)
   Genes: WP_084048664.1

64. Enoyl-[acyl-carrier-protein] reductase (NADH) (n-C14:1), EC 1.3.1.9
   H+ + Nicotinamide adenine dinucleotide - reduced + Trans-3-cis-7-myristoleoyl-[acyl-carrier protein] => Nicotinamide adenine dinucleotide + Cis-tetradec-7-enoyl-[acyl-carrier protein] (n-C14:1)  (cytosol)
   Genes: WP_084048727.1

65. Enoyl-[acyl-carrier-protein] reductase (NADPH) (n-C14:1), EC 1.3.1.10
   H+ + Nicotinamide adenine dinucleotide phosphate - reduced + Trans-3-cis-7-myristoleoyl-[acyl-carrier protein] => Nicotinamide adenine dinucleotide phosphate + Cis-tetradec-7-enoyl-[acyl-carrier protein] (n-C14:1)  (cytosol)
   Genes: WP_084050177.1

66. Enoyl-[acyl-carrier-protein] reductase (NADPH) (n-C12:1), EC 1.3.1.10
   H+ + Nicotinamide adenine dinucleotide phosphate - reduced + Trans-3-cis-5-dodecenoyl-[acyl-carrier protein] => Cis-dodec-5-enoyl-[acyl-carrier protein] (n-C12:1) + Nicotinamide adenine dinucleotide phosphate  (cytosol)
   Genes: WP_084050177.1

67. Enoyl-[acyl-carrier-protein] reductase (NADPH) (n-C8:0), EC 2.3.1.86
   H+ + Nicotinamide adenine dinucleotide phosphate - reduced + Trans-Oct-2-enoyl-[acyl-carrier protein] => Nicotinamide adenine dinucleotide phosphate + Octanoyl-ACP (n-C8:0ACP)  (cytosol)
   Genes: WP_084050177.1

68. Enoyl-[acyl-carrier-protein] reductase (NADPH) (n-C6:0), EC 2.3.1.86
   H+ + Nicotinamide adenine dinucleotide phosphate - reduced + Trans-Hex-2-enoyl-[acyl-carrier protein] => Hexanoyl-ACP (n-C6:0ACP) + Nicotinamide adenine dinucleotide phosphate  (cytosol)
   Genes: WP_084050177.1

69. Enoyl-[acyl-carrier-protein] reductase (NADPH) (n-C4:0), EC 2.3.1.86
   But-2-enoyl-[acyl-carrier protein] + H+ + Nicotinamide adenine dinucleotide phosphate - reduced => Butyryl-ACP (n-C4:0ACP) + Nicotinamide adenine dinucleotide phosphate  (cytosol)
   Genes: WP_084050177.1

70. D-alanine-D-alanine ligase (reversible), EC 6.3.2.4
   2 D-Alanine + ATP <=> ADP + D-Alanyl-D-alanine + H+ + Phosphate  (cytosol)
   Genes: WP_084050210.1

71. UDP-N-acetylmuramoyl-L-alanyl-D-glutamyl-meso-2,6-diaminopimeloyl-D-alanyl-D-alanine synthetase, EC 6.3.2.10
   D-Alanyl-D-alanine + ATP + UDP-N-acetylmuramoyl-L-alanyl-D-gamma-glutamyl-meso-2,6-diaminopimelate => ADP + H+ + Phosphate + UDP-N-acetylmuramoyl-L-alanyl-D-glutamyl-meso-2,6-diaminopimeloyl-D-alanyl-D-alanine  (cytosol)
   Genes: WP_084049830.1

72. Phospho-N-acetylmuramoyl-pentapeptide-transferase (meso-2,6-diaminopimelate), EC 2.7.8.13
   Undecaprenyl phosphate + UDP-N-acetylmuramoyl-L-alanyl-D-glutamyl-meso-2,6-diaminopimeloyl-D-alanyl-D-alanine => Undecaprenyl-diphospho-N-acetylmuramoyl-L-alanyl-D-glutamyl-meso-2,6-diaminopimeloyl-D-alanyl-D-alanine + UMP  (cytosol)
   Genes: WP_084048691.1

73. UDP-N-acetylglucosamine-N-acetylmuramyl-(pentapeptide)pyrophosphoryl-undecaprenol N-acetylglucosamine transferase, EC 2.4.1.227
   UDP-N-acetyl-D-glucosamine + Undecaprenyl-diphospho-N-acetylmuramoyl-L-alanyl-D-glutamyl-meso-2,6-diaminopimeloyl-D-alanyl-D-alanine => H+ + Undecaprenyl-diphospho-N-acetylmuramoyl-(N-acetylglucosamine)-L-ala-D-glu-meso-2,6-diaminopimeloyl-D-ala-D-ala + UDP  (cytosol)
   Genes: WP_084048663.1 or WP_084050957.1

74. Fatty-acid-CoA ligase (decanoate transport via vectoral Co-A coupling)
   ATP [cytosol] + Coenzyme A [cytosol] + Decanoate (n-C10:0) [periplasm] + H+ [periplasm] => AMP [cytosol] + Decanoyl-CoA (n-C10:0CoA) [cytosol] + H+ [cytosol] + Diphosphate [cytosol]
   Genes: WP_084048388.1

75. Fatty-acid-CoA thioesterase (decanoate), EC 3.1.2.2
   Decanoyl-CoA (n-C10:0CoA) + H2O => Coenzyme A + Decanoate (n-C10:0) + H+  (cytosol)

76. Fatty-acid-CoA ligase (dodecanoate transport via vectoral Co-A coupling)
   ATP [cytosol] + Coenzyme A [cytosol] + Dodecanoate (n-C12:0) [periplasm] + H+ [periplasm] => AMP [cytosol] + Dodecanoyl-CoA (n-C12:0CoA) [cytosol] + H+ [cytosol] + Diphosphate [cytosol]
   Genes: WP_084048388.1

77. Fatty-acid-CoA ligase (tetradecanoate transport via vectoral Co-A coupling)
   ATP [cytosol] + Coenzyme A [cytosol] + H+ [periplasm] + Tetradecanoate (n-C14:0) [periplasm] => AMP [cytosol] + H+ [cytosol] + Diphosphate [cytosol] + Tetradecanoyl-CoA (n-C14:0CoA) [cytosol]
   Genes: WP_084048388.1

78. Fatty-acid-CoA thioesterase (tetradecanoate), EC 3.1.2.2
   H2O + Tetradecanoyl-CoA (n-C14:0CoA) => Coenzyme A + H+ + Tetradecanoate (n-C14:0)  (cytosol)
   Genes: WP_084047970.1

79. Fatty-acid-CoA ligase (tetradecenoate transport via vectoral Co-A coupling)
   ATP [cytosol] + Coenzyme A [cytosol] + H+ [periplasm] + Tetradecenoate (n-C14:1) [periplasm] => AMP [cytosol] + H+ [cytosol] + Diphosphate [cytosol] + Tetradecenoyl-CoA (n-C14:1CoA) [cytosol]
   Genes: WP_084048388.1

80. Fatty-acid-CoA ligase (hexadecanoate transport via vectoral Co-A coupling)
   ATP [cytosol] + Coenzyme A [cytosol] + H+ [periplasm] + Hexadecanoate (n-C16:0) [periplasm] => AMP [cytosol] + H+ [cytosol] + Palmitoyl-CoA (n-C16:0CoA) [cytosol] + Diphosphate [cytosol]
   Genes: WP_084048388.1

81. Fatty-acid-CoA thioesterase (hexadecanoate), EC 3.1.2.22
   H2O + Palmitoyl-CoA (n-C16:0CoA) => Coenzyme A + H+ + Hexadecanoate (n-C16:0)  (cytosol)
   Genes: WP_084047970.1

82. Fatty-acid-CoA ligase (hexadecenoate transport via vectoral Co-A coupling)
   ATP [cytosol] + Coenzyme A [cytosol] + H+ [periplasm] + Hexadecenoate (n-C16:1) [periplasm] => AMP [cytosol] + H+ [cytosol] + Hexadecenoyl-CoA (n-C16:1CoA) [cytosol] + Diphosphate [cytosol]
   Genes: WP_084048388.1

83. Fatty-acid-CoA thioesterase (hexadecenoate)
   H2O + Hexadecenoyl-CoA (n-C16:1CoA) => Coenzyme A + H+ + Hexadecenoate (n-C16:1)  (cytosol)
   Genes: WP_084047970.1

84. Fatty-acid-CoA ligase (octadecanoate transport via vectoral Co-A coupling)
   ATP [cytosol] + Coenzyme A [cytosol] + H+ [periplasm] + Octadecanoate (n-C18:0) [periplasm] => AMP [cytosol] + H+ [cytosol] + Diphosphate [cytosol] + Stearoyl-CoA (n-C18:0CoA) [cytosol]
   Genes: WP_084048388.1

85. Fatty-acid-CoA thioesterase (octadecanoate), EC 3.1.2.2
   H2O + Stearoyl-CoA (n-C18:0CoA) => Coenzyme A + H+ + Octadecanoate (n-C18:0)  (cytosol)

86. Fatty-acid-CoA ligase (octadecenoate transport via vectoral Co-A coupling)
   ATP [cytosol] + Coenzyme A [cytosol] + H+ [periplasm] + Octadecenoate (n-C18:1) [periplasm] => AMP [cytosol] + H+ [cytosol] + Octadecenoyl-CoA (n-C18:1CoA) [cytosol] + Diphosphate [cytosol]
   Genes: WP_084048388.1

87. Fatty-acid-CoA ligase (hexanoate transport via vectoral Co-A coupling)
   ATP [cytosol] + Coenzyme A [cytosol] + H+ [periplasm] + Hexanoate (n-C6:0) [periplasm] => AMP [cytosol] + H+ [cytosol] + Hexanoyl-CoA (n-C6:0CoA) [cytosol] + Diphosphate [cytosol]
   Genes: WP_084048388.1

88. Fatty-acid-CoA ligase (octanoate transport via vectoral Co-A coupling)
   ATP [cytosol] + Coenzyme A [cytosol] + H+ [periplasm] + Octanoate (n-C8:0) [periplasm] => AMP [cytosol] + H+ [cytosol] + Octanoyl-CoA (n-C8:0CoA) [cytosol] + Diphosphate [cytosol]
   Genes: WP_084048388.1

89. Fatty-acid-CoA thioesterase (octanoate)
   H2O + Octanoyl-CoA (n-C8:0CoA) => Coenzyme A + H+ + Octanoate (n-C8:0)  (cytosol)

90. Glucosamine-1-phosphate N-acetyltransferase, EC 2.3.1.157
   Acetyl-CoA + D-Glucosamine 1-phosphate => N-Acetyl-D-glucosamine 1-phosphate + Coenzyme A + H+  (cytosol)
   Genes: WP_084048217.1

91. UDP-N-acetylglucosamine diphosphorylase, EC 2.7.7.23
   N-Acetyl-D-glucosamine 1-phosphate + H+ + UTP => Diphosphate + UDP-N-acetyl-D-glucosamine  (cytosol)
   Genes: WP_084048217.1

92. UDP-N-acetylglucosamine:undecaprenylphosphate N-acetylglucosamine -1-phosphate transferase
   UDP-N-acetyl-D-glucosamine + Undecaprenyl phosphate => UMP + Undecaprenyl diphospho N-acetyl-glucosamine  (cytosol)

93. UDP-N-acetylglucosamine 1-carboxyvinyltransferase, EC 2.5.1.7
   Phosphoenolpyruvate + UDP-N-acetyl-D-glucosamine => Phosphate + UDP-N-acetyl-3-O-(1-carboxyvinyl)-D-glucosamine  (cytosol)
   Genes: WP_084048761.1

94. UDP-N-acetylenolpyruvoylglucosamine reductase, EC 1.3.1.98
   H+ + Nicotinamide adenine dinucleotide phosphate - reduced + UDP-N-acetyl-3-O-(1-carboxyvinyl)-D-glucosamine => Nicotinamide adenine dinucleotide phosphate + UDP-N-acetylmuramate  (cytosol)
   Genes: WP_084049748.1

95. UDP-N-acetylmuramoyl-L-alanine synthetase, EC 6.3.2.8
   L-Alanine + ATP + UDP-N-acetylmuramate => ADP + H+ + Phosphate + UDP-N-acetylmuramoyl-L-alanine  (cytosol)
   Genes: WP_084050958.1

96. UDP-N-acetylmuramoyl-L-alanyl-D-glutamate synthetase, EC 6.3.2.9
   ATP + D-Glutamate + UDP-N-acetylmuramoyl-L-alanine => ADP + H+ + Phosphate + UDP-N-acetylmuramoyl-L-alanyl-D-glutamate  (cytosol)
   Genes: WP_084049781.1

97. UDP-N-acetylmuramoyl-L-alanyl-D-glutamyl-meso-2,6-diaminopimelate synthetase, EC 6.3.2.13
   Meso-2,6-Diaminoheptanedioate + ATP + UDP-N-acetylmuramoyl-L-alanyl-D-glutamate => ADP + H+ + Phosphate + UDP-N-acetylmuramoyl-L-alanyl-D-gamma-glutamyl-meso-2,6-diaminopimelate  (cytosol)
   Genes: WP_084050599.1

98. Glucose-1-phosphate thymidylyltransferase, EC 2.7.7.24
   DTTP + D-Glucose 1-phosphate + H+ => DTDPglucose + Diphosphate  (cytosol)
   Genes: WP_084048297.1

99. DTDPglucose 4,6-dehydratase, EC 4.2.1.46
   DTDPglucose => DTDP-4-dehydro-6-deoxy-D-glucose + H2O  (cytosol)
   Genes: WP_084045720.1 or WP_084045726.1 or WP_084050776.1

100. DTDP-4-dehydrorhamnose 3,5-epimerase, EC 5.1.3.13
   DTDP-4-dehydro-6-deoxy-D-glucose => DTDP-4-dehydro-6-deoxy-L-mannose  (cytosol)
   Genes: WP_084048298.1

101. DTDP-4-dehydrorhamnose reductase, EC 1.1.1.133
   DTDP-4-dehydro-6-deoxy-L-mannose + H+ + Nicotinamide adenine dinucleotide phosphate - reduced => DTDP-L-rhamnose + Nicotinamide adenine dinucleotide phosphate  (cytosol)
   Genes: WP_084047531.1 or WP_084048063.1 or WP_084048299.1

102. UTP-glucose-1-phosphate uridylyltransferase (irreversible), EC 2.7.7.9
   D-Glucose 1-phosphate + H+ + UTP => Diphosphate + UDPglucose  (cytosol)
   Genes: WP_084048289.1

103. UDPglucose 6-dehydrogenase, EC 1.1.1.22
   H2O + 2 Nicotinamide adenine dinucleotide + UDPglucose => 3 H+ + 2 Nicotinamide adenine dinucleotide - reduced + UDP-D-glucuronate  (cytosol)
   Genes: WP_084045739.1

104. Glutamine-fructose-6-phosphate transaminase, EC 2.6.1.16
   D-Fructose 6-phosphate + L-Glutamine => D-Glucosamine 6-phosphate + L-Glutamate  (cytosol)
   Genes: WP_084045529.1 or WP_084046022.1 or WP_084050445.1

105. Phosphoglucosamine mutase, EC 5.4.2.10
   D-Glucosamine 1-phosphate <=> D-Glucosamine 6-phosphate  (cytosol)
   Genes: WP_084049545.1 or WP_084049988.1

106. Glutamate racemase, EC 5.1.1.3
   D-Glutamate <=> L-Glutamate  (cytosol)
   Genes: WP_084050432.1

107. Myo-inositol 1-phosphatase, EC 3.1.3.25
   H2O + 1D-myo-Inositol 1-phosphate => Myo-Inositol + Phosphate  (cytosol)
   Genes: WP_084050926.1

108. Undecaprenyl-diphosphatase
   H2O + Undecaprenyl diphosphate => H+ + Phosphate + Undecaprenyl phosphate  (cytosol)
   Genes: WP_084048792.1 or WP_084051229.1

109. Undecaprenyl phosphate 4-amino-4-deoxy L-arabinose synthase
   Undecaprenyl phosphate + Uridine 5''-diphospho-{beta}-4-deoxy-4-amino-L-arabinose => Undecaprenyl phosphate-4-amino-4-deoxy-L-arabinose + UDP  (cytosol)
   Genes: WP_084045588.1

110. Undecaprenyl-diphosphatase (periplasm)
   H2O + Undecaprenyl diphosphate => H+ + Phosphate + Undecaprenyl phosphate  (periplasm)
   Genes: WP_084048792.1 or WP_084051229.1

111. UDPgalactopyranose mutase, EC 5.4.99.9
   UDPgalactose => UDP-D-galacto-1,4-furanose  (cytosol)
   Genes: WP_084045820.1

112. GDP-mannose phyrophosphatase, EC 3.6.1.21
   GDP-D-mannose + H2O => GMP + 2 H+ + D-Mannose 1-phosphate  (cytosol)
   Genes: WP_084051143.1

113. Mannose-1-phosphate guanylyltransferase (GDP), EC 2.7.7.22
   GDP + H+ + D-Mannose 1-phosphate => GDP-D-mannose + Phosphate  (cytosol)
   Genes: WP_084048290.1

Genes: WP_084048664.1, WP_084045110.1, WP_084045545.1, WP_084045605.1, WP_084048941.1, WP_084049897.1, WP_084045912.1, WP_084048892.1, WP_084049895.1, WP_084051304.1, WP_084046579.1, WP_084049896.1, WP_084050488.1, WP_084050210.1, WP_084048727.1, WP_084050177.1, WP_084047970.1, WP_084048388.1, WP_084048217.1, WP_084048297.1, WP_084048289.1, WP_084051143.1, WP_084045529.1, WP_084046022.1, WP_084050445.1, WP_084050432.1, WP_084048290.1, WP_084050926.1, WP_084048691.1, WP_084049545.1, WP_084049988.1, WP_084048298.1, WP_084047531.1, WP_084048063.1, WP_084048299.1, WP_084045720.1, WP_084045726.1, WP_084050776.1, WP_084050599.1, WP_084048761.1, WP_084048663.1, WP_084050957.1, WP_084049781.1, WP_084050958.1, WP_084049748.1, WP_084048792.1, WP_084051229.1, WP_084045820.1, WP_084045739.1, WP_084049830.1, WP_084045588.1